One subsystem of EMBL GEMs Franconibacter pulveris DSM 19144, a genome-scale metabolic model of Franconibacter pulveris DSM 19144: 3 reactions and 1 gene.
The model file names no subsystems; reactions are grouped by the subsystem or pathway that their identifiers have in BiGG, VMH, KEGG or MetaCyc, so a group may be only a fragment of its pathway.

reaction | equation | compartment | EC | gene rule | PMID
Mannase | H2O + Mannotetraose => D-Mannose + Mannotriose (beta-1,4) | cytosol | - | WP_024559861.1 | -
Mannase | H2O + Mannotriose (beta-1,4) => D-Mannose + Mannobiose (beta-1,4) | cytosol | - | WP_024559861.1 | -
Mannase | H2O + Mannobiose (beta-1,4) => 2 D-Mannose | cytosol | - | WP_024559861.1 | -

Subsystem: Mannan Metabolism